A KEGG organism pathway
Organism: Ilumatobacter coccineus (Prokaryotes > Bacteria > Actinomycetota > Ilumatobacter)
Genes are placed on KEGG's reference pathway by orthology. The organism may not use every step.

Reactions:
* D-Glucose 1-phosphate => dTDP-glucose. dTTP + D-Glucose 1-phosphate <=> Diphosphate + dTDP-glucose (R02328, EC 2.7.7.24). Catalysed by glucose-1-phosphate thymidylyltransferase: rmlA (YM304_28710).
* dTDP-glucose => dTDP-4-oxo-6-deoxy-D-glucose. dTDP-glucose <=> dTDP-4-oxo-6-deoxy-D-glucose + H2O (R06513, EC 4.2.1.46). Catalysed by dTDP-glucose 4,6-dehydratase: rmlB (YM304_28720).

Compounds on the reference map, across all species:
D-Glucose 1-phosphate; dTDP-glucose; dTDP-4-amino-4,6-dideoxy-D-glucose; Acarbose; dTDP-4-oxo-6-deoxy-D-glucose; Validamycin A; 2-epi-5-epi-Valiolone; 2-epi-5-epi-Valiolone 7-phosphate; 5-epi-Valiolone 7-phosphate; 5-epi-Valiolone; 2-Keto-5-epi-valiolone; Valienone; Valienone 7-phosphate; Salbostatin; Cetoniacytone A; Validoxylamine A; alpha-D-Sedoheptulopyranose 7-phosphate; Acarbose 7IV-phosphate; 5-epi-Valiolol 7-phosphate; 1-epi-Valienol 7-phosphate; 1,7-Diphospho-1-epi-valienol; NDP-1-epi-valienol 7-phosphate; dTDP-acarviose-7-phosphate; 1-epi-Valienol 1-phosphate; NDP-1-epi-valienol; Salbostatin 6'-phosphate; Validamine 7-phosphate; Validone 7-phosphate; Validoxylamine A 7'-phosphate; 2-Amino-5-epi-valiolone; 2-Aminovalienone; Cetoniacytone B; Validamycin B; Valienol 1-phosphate; GDP-valienol; Valienol 7-phosphate

This pathway is Acarbose and validamycin biosynthesis - Ilumatobacter coccineus.
KEGG pathway aym00525
Class: Metabolism > Biosynthesis of other secondary metabolites

Related pathways:
* Pentose phosphate pathway; Amino sugar and nucleotide sugar metabolism
